# RNA processing > RNA modification > tRNA methylation > tRNA uridine-methyltransferase (TRM2)

Organism: Medicago truncatula
Source: MapMan bin assignment (PLAZA 5.0)

Genes assigned to this bin (2):
- Medtr2g100500
- Medtr4g059550

Identifier: 16.5.7.7
Parent bin: RNA processing > RNA modification > tRNA methylation
